Organism: Oryza rufipogon

Inferred computationally, by protein orthology, from the curated rice pathway; names of forms and residue numbers follow that pathway's proteins.

Steps, following the curated links (steps without a link are placed after those that make their inputs):

Step 1: Conversion of MPBQ to DMPBQ
Reaction: 2-methyl-6-phytyl-1,4-benzoquinone + AdoMet => 2,3-dimethyl-6-phytyl-1,4-benzoquinone + AdoHcy
Compartment: chloroplast stroma
Catalyst: ORUFI07G04820 [chloroplast inner membrane], methyltransferase activity (EC 2.1.1)
Where:
  2-methyl-6-phytyl-1,4-benzoquinone = (R,R)-2-methyl-6-phytylhydroquinone
  AdoMet = S-adenosyl-L-methionine zwitterion
  2,3-dimethyl-6-phytyl-1,4-benzoquinone = (R,R)-2,3-dimethyl-6-phytylhydroquinone
  AdoHcy = S-adenosyl-L-homocysteine zwitterion
Next: step 2

Step 2: Conversion of DMPBQ to gamma-tocopherol
Reaction: 2,3-dimethyl-6-phytyl-1,4-benzoquinone => gamma-tocopherol
Compartment: chloroplast stroma
Next: step 3

Step 3: Conversion of gamma-tocopherol to alpha-tocopherol
Reaction: AdoMet + gamma-tocopherol => AdoHcy + alpha-tocopherol
Compartment: chloroplast stroma
Where:
  alpha-tocopherol = (R,R,R)-alpha-tocopherol

Step 4: Conversion of MPBQ to delta-tocopherol
Reaction: 2-methyl-6-phytyl-1,4-benzoquinone => delta-tocopherol
Compartment: chloroplast stroma
Catalyst: ORUFI02G12280, tocopherol cyclase activity (EC 5.5.1.24)
Next: step 5

Step 5: Conversion of delta-tocopherol to beta-tocopherol
Reaction: delta-tocopherol + AdoMet => beta-tocopherol + AdoHcy
Compartment: chloroplast stroma
Catalyst: ORUFI02G30770, tocopherol C-methyltransferase activity (EC 2.1.1.95)

Step 6: Conversion of HPP to HGTA
Reaction: HPP + O2 => CO2 + HGTA
Compartment: cytosol
Catalyst: ORUFI02G05290, 4-hydroxyphenylpyruvate dioxygenase activity (EC 1.13.11.27)
Where:
  HPP = 3-(4-hydroxyphenyl)pyruvate
  HGTA = homogentisate
Follows, from another pathway: Tyrosine aminotransferase
Leads on, in another pathway, to: Homogentisate 1,2-dioxygenase

Participating genes (4): ORUFI02G05290, ORUFI02G12280, ORUFI02G30770, ORUFI07G04820

Pathway: Vitamin E biosynthesis
Plant Reactome R-ORU-1119287; GO: vitamin E biosynthetic process (GO:0010189)

Parent pathway: Cofactor biosyntheses